# Nucleocytoplasmic transport - Puccinia graminis
KEGG pathway pgr03013
Organism: Puccinia graminis (Eukaryotes > Fungi > Basidiomycetes > Pucciniomycetes)
Derived from the reference map by orthology, which does not show that the pathway is active here.
Class: Genetic Information Processing > Translation

## Genes
  PGTG_19112: hypothetical protein [K18723]
  PGTG_19040: hypothetical protein [K18655; EC 5.6.2.7]
  PGTG_14583: hypothetical protein [K14298]
  PGTG_02392: hypothetical protein [K14297]
  PGTG_02274: hypothetical protein [K14319]
  PGTG_10431: hypothetical protein [K14319]
  PGTG_19495: hypothetical protein [K14304]
  PGTG_01365: hypothetical protein [K14004]
  PGTG_07010: hypothetical protein [K14301]
  PGTG_13174: hypothetical protein [K14300]
  PGTG_13491: hypothetical protein [K14299]
  PGTG_03077: hypothetical protein [K14306]
  PGTG_17151: hypothetical protein [K14307]
  PGTG_17507: hypothetical protein [K14308]
  PGTG_07951: hypothetical protein [K14310]
  PGTG_12717: hypothetical protein [K14311]
  PGTG_15085: hypothetical protein [K14312]
  PGTG_09714: hypothetical protein [K14309]
  PGTG_02043: hypothetical protein [K14313]
  PGTG_21475: hypothetical protein [K14315]
  PGTG_09455: hypothetical protein [K18725]
  PGTG_04246: hypothetical protein [K20724]
  PGTG_12703: hypothetical protein [K09291]
  PGTG_00485: hypothetical protein [K18722]
  PGTG_11910: hypothetical protein [K15042]
  PGTG_07233: hypothetical protein [K14293]
  PGTG_05807: hypothetical protein [K18752]
  PGTG_00346: hypothetical protein [K15436]
  PGTG_05622: hypothetical protein [K20221]
  PGTG_08347: hypothetical protein [K20221]
  PGTG_16091: valyl-tRNA synthetase [K20221]
  PGTG_11132: hypothetical protein [K20223]
  PGTG_11538: hypothetical protein [K25201]
  PGTG_20575: hypothetical protein [K25202]
  PGTG_02327: hypothetical protein [K14290]
  PGTG_02531: hypothetical protein [K18423]
  PGTG_01944: hypothetical protein [K14288]
  PGTG_04433: GTP-binding nuclear protein spi1 [K07936]
  PGTG_14858: elongation factor 1-alpha [K03231]
  PGTG_08893: hypothetical protein [K12882]
  PGTG_01720: hypothetical protein [K12883]
  PGTG_03805: nonsense-mediated mRNA decay protein 3 [K07562]
  PGTG_16280: nonsense-mediated mRNA decay protein 3 [K07562]
  PGTG_02815: hypothetical protein [K12876]
  PGTG_05000: protein mago nashi [K12877]
  PGTG_02298: hypothetical protein [K14325]
  PGTG_02594: hypothetical protein [K12881]
  PGTG_14600: hypothetical protein [K12881]
  PGTG_17974: hypothetical protein [K14326; EC 5.6.2.5, 5.6.2.3]
  PGTG_00295: hypothetical protein [K14327]
  PGTG_11334: hypothetical protein [K14328]
  PGTG_19888: hypothetical protein [K14328]
  PGTG_19166: hypothetical protein [K14284]
  PGTG_08631: hypothetical protein [K14285]
  PGTG_08191: ATP-dependent RNA helicase uap56 [K12812; EC 5.6.2.7]
  PGTG_21838: hypothetical protein [K13171]
  PGTG_14603: hypothetical protein [K14294]
  PGTG_07648: hypothetical protein [K12878]
  PGTG_16917: hypothetical protein [K12879]
  PGTG_00044: hypothetical protein [K13174]
  PGTG_08185: hypothetical protein [K12880]
